Organism: Solanum lycopersicum
Source: MapMan bin assignment (PLAZA 5.0)

Genes assigned to this bin (1):
- LOC101265463 (putative transferase At4g12130, mitochondrial)

MapMan bin: Coenzyme metabolism > iron-sulfur cluster assembly machinery > mitochondrial ISC system > transfer phase > assembly factor (IBA57)
Identifier: 7.11.2.2.4
Parent bin: Coenzyme metabolism > iron-sulfur cluster assembly machinery > mitochondrial ISC system > transfer phase
